Organism: Alkalicaulis satelles. Proteins placed by automatic annotation (unreviewed entries).

Sub-pathway: 5-phospho-alpha-D-ribose 1-diphosphate from D-ribose 5-phosphate (route I)
Step 1 of 1: ribose-phosphate diphosphokinase (EC 2.7.6.1). Genes: prs (F1654_00605, A0A5M6ZKQ3)
  D-ribose 5-phosphate + ATP = 5-phospho-alpha-D-ribose 1-diphosphate + AMP + H(+) [RHEA:15609]

Pathway: 5-phospho-alpha-D-ribose 1-diphosphate biosynthesis (metabolic intermediate biosynthesis) in Alkalicaulis satelles.
